TRNA-queuosine biosynthesis in Methylorubrum rhodinum

Class: tRNA modification. Proteins placed by automatic annotation (unreviewed entries).

Member: preQ1 synthase (EC 1.7.1.13). Genes: queF (HNR00_001380, A0A840ZHC4)
  7-aminomethyl-7-carbaguanine + 2 NADP(+) = 7-cyano-7-carbaguanine + 2 NADPH + 3 H(+) [RHEA:13409]
Member: tRNA-guanosine(34) preQ1 transglycosylase (EC 2.4.2.29). Genes: tgt (HNR00_001373, A0A840ZII8)
  7-aminomethyl-7-carbaguanine + guanosine(34) in tRNA = 7-aminomethyl-7-carbaguanosine(34) in tRNA + guanine [RHEA:24104]
Member: S-adenosylmethionine:tRNA ribosyltransferase-isomerase (EC 2.4.99.17). Genes: queA (HNR00_001372, A0A840ZFE8)
  7-aminomethyl-7-carbaguanosine(34) in tRNA + S-adenosyl-L-methionine = epoxyqueuosine(34) in tRNA + adenine + L-methionine + 2 H(+) [RHEA:32155]
